Planktothrix_mougeotii_NIVA-CYA_405_net_KBase_model (jackmeersman/ComputationalBiologyResearch): Pentose phosphate pathway
Organism: Planktothrix mougeotii
12 reactions and 17 genes.
The model file names no subsystems; reactions are grouped by the subsystem or pathway that their identifiers have in BiGG, VMH, KEGG or MetaCyc, so a group may be only a fragment of its pathway.

- 2-Keto-3-deoxy-6-phosphogluconate <=> Pyruvate + Glyceraldehyde3-phosphate in the cytosol_0. 2 dehydro 3 deoxy D gluconate 6 phosphate D glyceraldehyde 3 phosphate lyase (EC 4.1.2.-, 4.1.2.14), encoded by (kb|g.215939.CDS.4755) and (kb|g.215939.CDS.4755).
- Glyceraldehyde3-phosphate + Sedoheptulose7-phosphate <=> D-fructose-6-phosphate + D-Erythrose4-phosphate in the cytosol_0. sedoheptulose 7 phosphate D glyceraldehyde 3 phosphate glyceronetransferase (EC 2.2.1.2), encoded by kb|g.215939.CDS.4196 or kb|g.215939.CDS.3424.
- deoxyribose-5-phosphate <=> Acetaldehyde + Glyceraldehyde3-phosphate in the cytosol_0. 2 deoxy D ribose 5 phosphate acetaldehyde lyase D glyceraldehyde 3 phosphate forming (EC 4.1.2.4), encoded by kb|g.215939.CDS.231.
- Glyceraldehyde3-phosphate + Sedoheptulose7-phosphate <=> ribose-5-phosphate + D-Xylulose5-phosphate in the cytosol_0. Sedoheptulose 7 phosphate D glyceraldehyde 3 phosphate glycolaldehyde transferase (EC 2.2.1.1), encoded by kb|g.215939.CDS.3972 or kb|g.215939.CDS.2042.
- ribose-5-phosphate <=> D-Ribulose5-phosphate in the cytosol_0. D ribose 5 phosphate aldose ketose isomerase (EC 5.3.1.6), encoded by kb|g.215939.CDS.3329.
- D-Ribulose5-phosphate <=> D-Xylulose5-phosphate in the cytosol_0. D-Ribulose-5-phosphate 3-epimerase (EC 5.1.3.1), encoded by ((kb|g.215939.CDS.3293)) or ((kb|g.215939.CDS.2051)).
- Phosphate + D-Xylulose5-phosphate => H2O + Glyceraldehyde3-phosphate + Acetylphosphate in the cytosol_0. D Xylulose 5 phosphate D glyceraldehyde 3 phosphate lyase adding phosphate acetyl phosphate forming (EC 4.1.2.22, 4.1.2.9), encoded by kb|g.215939.CDS.4660.
- ATP + ribose-5-phosphate <=> AMP + H+ + PRPP in the cytosol_0. ATP D ribose 5 phosphate diphosphotransferase (EC 2.7.6.1), encoded by kb|g.215939.CDS.4777.
- Ribose 1-phosphate <=> ribose-5-phosphate in the cytosol_0. D-Ribose 1,5-phosphomutase (EC 5.4.2.2, 5.4.2.7), encoded by kb|g.215939.CDS.2502 or kb|g.215939.CDS.466.
- NADP + beta-D-Glucose 6-phosphate <=> NADPH + H+ + 6-phospho-D-glucono-1-5-lactone in the cytosol_0. beta-D-Glucose-6-phosphate:NADP+ 1-oxoreductase (EC 1.1.1.49), encoded by kb|g.215939.CDS.2387 or kb|g.215939.CDS.2138.
- H2O + 6-phospho-D-glucono-1-5-lactone => H+ + 6-Phospho-D-gluconate in the cytosol_0. 6-Phospho-D-glucono-1,5-lactone lactonohydrolase (EC 3.1.1.31), encoded by kb|g.215939.CDS.3723.
- NADP + 6-Phospho-D-gluconate => NADPH + CO2 + D-Ribulose5-phosphate in the cytosol_0. 6-Phospho-D-gluconate:NADP+ 2-oxidoreductase (decarboxylating) (EC 1.1.1.351, 1.1.1.44), encoded by kb|g.215939.CDS.2845.

Genes: kb|g.215939.CDS.4755, kb|g.215939.CDS.3329, kb|g.215939.CDS.3293, kb|g.215939.CDS.2051, kb|g.215939.CDS.3723, kb|g.215939.CDS.4196, kb|g.215939.CDS.3424, kb|g.215939.CDS.231, kb|g.215939.CDS.4777, kb|g.215939.CDS.2845, kb|g.215939.CDS.4660, kb|g.215939.CDS.3972, kb|g.215939.CDS.2042, kb|g.215939.CDS.2387, kb|g.215939.CDS.2138, kb|g.215939.CDS.2502, kb|g.215939.CDS.466